Organism: Amycolatopsis panacis. Proteins placed by automatic annotation (unreviewed entries).

Member: anhydro-N-acetylmuramic acid kinase (EC 2.7.1.170). Genes: anmK (D5S19_28080, A0A419HPM4)
  1,6-anhydro-N-acetyl-beta-muramate + ATP + H2O = N-acetyl-D-muramate 6-phosphate + ADP + H(+) [RHEA:24952]

Pathway: 1,6-anhydro-N-acetylmuramate degradation (amino-sugar metabolism) in Amycolatopsis panacis.
